Pseudomonas marginalis M13

Carbohydrate-active enzymes of this genome, by CAZy family (locus or protein name [GenBank protein]).
Taxonomy ID: 298
Lineage: cellular organisms; Bacteria; Pseudomonadati; Pseudomonadota; Gammaproteobacteria; Pseudomonadales; Pseudomonadaceae; Pseudomonas; Pseudomonas fluorescens group
Glycoside Hydrolases (GH) in 49 proteins; GlycosylTransferases (GT) in 51 proteins; Polysaccharide Lyases (PL) in 4 proteins; Carbohydrate Esterases (CE) in 5 proteins; Auxiliary Activitys (AA) in 1 proteins; Carbohydrate-Binding Modules (CBM) in 10 proteins

GH1 (1): ACI51W_00405 [XKP77898.1]
GH3 (5): ACI51W_05240 (BglX) [XKP81424.1]; ACI51W_06660 [XKP81694.1]; ACI51W_02130 (NagZ) [XKP77760.1]; ACI51W_04415 (NagZ) [XKP81265.1]; ACI51W_22460 [XKP78859.1]
GH8 (1): ACI51W_10875 (BcsZ) [XKP82484.1]
GH13 (5): ACI51W_26755 [XKP79680.1]; ACI51W_17820 (TreC) [XKP83798.1]; ACI51W_29765 (TreS) [XKP80235.1]; ACI51W_29770 [XKP80236.1]; ACI51W_27190 (TreS) [XKP79762.1]
GH13+CBM20 (1): ACI51W_07885 [XKP81928.1]
GH15 (1): ACI51W_33195 [XKP80878.1]
GH17 (1): ACI51W_03045 [XKP81001.1]
GH17+GT2 (1): ACI51W_05885 [XKP81548.1]
GH19 (2): ACI51W_27080 [XKP79740.1]; ACI51W_06235 [XKP81616.1]
GH23 (5): ACI51W_14780 [XKP83231.1]; ACI51W_19915 [XKP78383.1]; ACI51W_04480 [XKP81278.1]; ACI51W_03895 [XKP81166.1]; ACI51W_17840 (MltF) [XKP83802.1]
GH23+CBM50+CBM50 (1): ACI51W_30385 [XKP80351.1]
GH24 (2): ACI51W_01125 [XKP78030.1]; ACI51W_00115 [XKP77840.1]
GH28 (1): ACI51W_31875 [XKP80631.1]
GH31 (1): ACI51W_00430 [XKP77902.1]
GH33 (1): ACI51W_17525 [XKP83748.1]
GH39 (1): ACI51W_33265 [XKP80892.1]
GH50 (1): ACI51W_05565 [XKP81487.1]
GH68 (1): ACI51W_31675 [XKP80593.1]
GH73 (2): ACI51W_01995 (FlgJ) [XKP77735.1]; ACI51W_20715 (FlgJ) [XKP78539.1]
GH77 (1): ACI51W_26760 (MalQ) [XKP79681.1]
GH102 (1): ACI51W_14485 [XKP83175.1]
GH103 (2): ACI51W_16090 (MltB) [XKP83478.1]; ACI51W_16125 [XKP83484.1]
GH186 (4): ACI51W_06125 [XKP81594.1]; ACI51W_10525 [XKP83909.1]; ACI51W_06655 [XKP83883.1]; ACI51W_01840 (MdoG) [XKP78052.1]
GHnc (3): ACI51W_25465 [XKP79438.1]; ACI51W_33355 [XKP84082.1]; ACI51W_33825 [XKP84322.1]
GT2 (10): ACI51W_07225 (Alg8) [XKP81803.1]; ACI51W_10885 (BcsA) [XKP82486.1]; ACI51W_01845 (MdoH) [XKP77705.1]; ACI51W_21490 [XKP78687.1]; ACI51W_26725 [XKP79674.1]; ACI51W_10175 [XKP82356.1]; ACI51W_11610 (PgaC) [XKP82624.1]; ACI51W_33245 [XKP80888.1]; ACI51W_25295 [XKP79404.1]; ACI51W_28210 (ArnC) [XKP79946.1]
GT4 (12): ACI51W_20170 [XKP78433.1]; ACI51W_09930 [XKP82309.1]; ACI51W_20175 [XKP78434.1]; ACI51W_09955 [XKP82314.1]; ACI51W_33275 [XKP80893.1]; ACI51W_04060 [XKP81198.1]; ACI51W_10015 [XKP82326.1]; ACI51W_33260 [XKP80891.1]; ACI51W_25310 [XKP79407.1]; ACI51W_17260 [XKP83696.1]; ACI51W_20185 [XKP78436.1]; ACI51W_18325 [XKP78091.1]
GT4+GT2 (1): ACI51W_21500 [XKP78689.1]
GT5 (1): ACI51W_26770 (GlgA) [XKP79683.1]
GT9 (2): ACI51W_10025 (WaaF) [XKP82328.1]; ACI51W_10020 (WaaC) [XKP82327.1]
GT19 (1): ACI51W_05770 (LpxB) [XKP81526.1]
GT28 (1): ACI51W_07415 (MurG) [XKP81840.1]
GT30 (1): ACI51W_09865 (WaaA) [XKP82296.1]
GT35 (1): ACI51W_10640 [XKP82439.1]
GT51 (5): ACI51W_16930 (MrcB) [XKP83638.1]; ACI51W_09180 (PbpC) [XKP82163.1]; ACI51W_10320 [XKP83906.1]; ACI51W_12520 (PbpC) [XKP82798.1]; ACI51W_14190 (MtgA) [XKP83116.1]
GT73 (1): ACI51W_22375 [XKP78843.1]
GT83 (2): ACI51W_28195 (ArnT) [XKP79943.1]; ACI51W_23010 (ArnT) [XKP78960.1]
GT104 (1): ACI51W_03775 (EarP) [XKP81143.1]
GT119 (2): ACI51W_16085 (RodA) [XKP83936.1]; ACI51W_07420 (FtsW) [XKP81841.1]
GT121 (1): ACI51W_09920 [XKP82307.1]
GTnc (5): ACI51W_01160 [XKP78035.1]; ACI51W_09940 [XKP82311.1]; ACI51W_29840 [XKP80250.1]; ACI51W_21485 [XKP78686.1]; ACI51W_04035 [XKP81194.1]
GTnc+GT2 (1): ACI51W_21510 [XKP78691.1]
PL1 (2): ACI51W_31680 [XKP80594.1]; ACI51W_32220 [XKP80697.1]
PL5 (1): ACI51W_07255 [XKP81808.1]
PL7 (1): ACI51W_14550 [XKP83188.1]
CE4 (1): ACI51W_21165 (PuuE) [XKP78625.1]
CE4+GH153 (1): ACI51W_11615 (PgaB) [XKP82625.1]
CE8 (1): ACI51W_00165 [XKP77850.1]
CE9 (1): ACI51W_17880 (NagA) [XKP83809.1]
CE11 (1): ACI51W_07385 (LpxC) [XKP81834.1]
AA10+CBM73 (1): ACI51W_14790 [XKP83233.1]
CBM5+CBM5 (1): ACI51W_25925 [XKP79526.1]
CBM48+GH13 (3): ACI51W_29760 (GlgB) [XKP80234.1]; ACI51W_26745 (GlgX) [XKP79678.1]; ACI51W_26765 (TreZ) [XKP79682.1]
CBM50 (3): ACI51W_11035 (LysM) [XKP82514.1]; ACI51W_05685 [XKP83874.1]; ACI51W_09735 [XKP82270.1]